Cellular respiration > oxidative phosphorylation > NADH dehydrogenase complex > assembly
Gossypium hirsutum, MapMan bin assignment (PLAZA 5.0)

Identifier: 2.4.1.5
Parent bin: Cellular respiration > oxidative phosphorylation > NADH dehydrogenase complex
Child terms with annotated genes: Cellular respiration > oxidative phosphorylation > NADH dehydrogenase complex > assembly > assembly factor (CIAF1) (3)

Cellular respiration > oxidative phosphorylation > NADH dehydrogenase complex > assembly > assembly factor (CIAF1) (3):
Gohir.D09G027401 Gohir.A06G001000 Gohir.A09G028000
